L-histidine degradation into L-glutamate in Thermotoga maritima MSB8

Class: Amino-acid degradation. Proteins placed by automatic annotation (unreviewed entries).

Other members. Genes: TM_0843 (Q9WZU7)
